Glycogen biosynthesis in Mycolicibacterium peregrinum

Class: Glycan biosynthesis. Proteins placed by automatic annotation (unreviewed entries).

Member: glucose-1-phosphate adenylyltransferase (EC 2.7.7.27). Genes: glgC (EJD98_24380, A0A1X2B3U7)
  alpha-D-glucose 1-phosphate + ATP + H(+) = ADP-alpha-D-glucose + diphosphate [RHEA:12120]
Member: maltokinase (EC 2.7.1.175). Genes: EJD98_15315 (A0A4Z0HL86)
  D-maltose + ATP = alpha-maltose 1-phosphate + ADP + H(+) [RHEA:31915]
Other members. Genes: glgB (EJD98_05570, A0A4Z0HW84)
